A KEGG organism pathway
Organism: Algoriphagus halophilus (Prokaryotes > Bacteria > Bacteroidota > Algoriphagus)
The steps and any description are KEGG's general ones. This genome's genes are matched to them by orthology.
Only part of this genome's gene assignments is listed here.

[Reaction sequence 1 (genes listed for only part of it)]
Step 1: Acetyl-[acyl-carrier protein] + Malonyl-[acyl-carrier protein] => Acetoacetyl-[acp]. Acetyl-[acyl-carrier protein] + Malonyl-[acyl-carrier protein] <=> Acetoacetyl-[acp] + CO2 + Acyl-carrier protein (R04355, EC 2.3.1.179). Catalysed by 3-oxoacyl-[acyl-carrier-protein] synthase II: fabF (V8V91_25285).
Step 2: Acetoacetyl-[acp] <=> (3R)-3-Hydroxybutanoyl-[acyl-carrier protein]. (3R)-3-Hydroxybutanoyl-[acyl-carrier protein] + NADP+ <=> Acetoacetyl-[acp] + NADPH + H+ (R04533, EC 1.1.1.100). Catalysed by 3-oxoacyl-[acyl-carrier protein] reductase: fabG (V8V91_20610).
Step 3: (3R)-3-Hydroxybutanoyl-[acyl-carrier protein] <=> But-2-enoyl-[acyl-carrier protein]. Reaction R04428.
Step 4: But-2-enoyl-[acyl-carrier protein] <=> Butyryl-[acp]. Reaction R04429 or R04430.
Step 5: Butyryl-[acp] + Malonyl-[acyl-carrier protein] => 3-Oxohexanoyl-[acp]. Butyryl-[acp] + Malonyl-[acyl-carrier protein] <=> 3-Oxohexanoyl-[acp] + CO2 + Acyl-carrier protein (R04952, EC 2.3.1.179). Catalysed by 3-oxoacyl-[acyl-carrier-protein] synthase II: fabF.
Step 6: 3-Oxohexanoyl-[acp] <=> (3R)-3-Hydroxyhexanoyl-[acyl-carrier protein]. (3R)-3-Hydroxyhexanoyl-[acyl-carrier protein] + NADP+ <=> 3-Oxohexanoyl-[acp] + NADPH + H+ (R04953, EC 1.1.1.100). Catalysed by 3-oxoacyl-[acyl-carrier protein] reductase: fabG.
Step 7: (3R)-3-Hydroxyhexanoyl-[acyl-carrier protein] <=> trans-Hex-2-enoyl-[acp]. Reaction R04954.
Step 8: trans-Hex-2-enoyl-[acp] <=> Hexanoyl-[acp]. Reaction R04955 or R04956.
Step 9: Hexanoyl-[acp] + Malonyl-[acyl-carrier protein] => 3-Oxooctanoyl-[acp]. Hexanoyl-[acp] + Malonyl-[acyl-carrier protein] <=> 3-Oxooctanoyl-[acp] + CO2 + Acyl-carrier protein (R04957, EC 2.3.1.179). Catalysed by 3-oxoacyl-[acyl-carrier-protein] synthase II: fabF.
Step 10: 3-Oxooctanoyl-[acp] <=> (3R)-3-Hydroxyoctanoyl-[acyl-carrier protein]. (3R)-3-Hydroxyoctanoyl-[acyl-carrier protein] + NADP+ <=> 3-Oxooctanoyl-[acp] + NADPH + H+ (R04536, EC 1.1.1.100). Catalysed by 3-oxoacyl-[acyl-carrier protein] reductase: fabG.
Step 11: (3R)-3-Hydroxyoctanoyl-[acyl-carrier protein] <=> trans-Oct-2-enoyl-[acp]. Reaction R04537.
Step 12: trans-Oct-2-enoyl-[acp] <=> Octanoyl-[acp]. Reaction R04958 or R04959.
Step 13: Octanoyl-[acp] + Malonyl-[acyl-carrier protein] => 3-Oxodecanoyl-[acp]. Octanoyl-[acp] + Malonyl-[acyl-carrier protein] <=> 3-Oxodecanoyl-[acp] + CO2 + Acyl-carrier protein (R04960, EC 2.3.1.179). Catalysed by 3-oxoacyl-[acyl-carrier-protein] synthase II: fabF.
Step 14: 3-Oxodecanoyl-[acp] <=> (3R)-3-Hydroxydecanoyl-[acyl-carrier protein]. (3R)-3-Hydroxydecanoyl-[acyl-carrier protein] + NADP+ <=> 3-Oxodecanoyl-[acp] + NADPH (R04534, EC 1.1.1.100). Catalysed by 3-oxoacyl-[acyl-carrier protein] reductase: fabG.
Step 15: (3R)-3-Hydroxydecanoyl-[acyl-carrier protein] <=> trans-Dec-2-enoyl-[acp]. Reaction R04535.
Step 16: trans-Dec-2-enoyl-[acp] <=> Decanoyl-[acp]. Reaction R04961 or R04962.
Step 17: Decanoyl-[acp] + Malonyl-[acyl-carrier protein] => 3-Oxododecanoyl-[acp]. Decanoyl-[acp] + Malonyl-[acyl-carrier protein] <=> 3-Oxododecanoyl-[acp] + CO2 + Acyl-carrier protein (R04963, EC 2.3.1.179). Catalysed by 3-oxoacyl-[acyl-carrier-protein] synthase II: fabF.
Step 18: 3-Oxododecanoyl-[acp] <=> (3R)-3-Hydroxydodecanoyl-[acyl-carrier protein]. (3R)-3-Hydroxydodecanoyl-[acyl-carrier protein] + NADP+ <=> 3-Oxododecanoyl-[acp] + NADPH + H+ (R04964, EC 1.1.1.100). Catalysed by 3-oxoacyl-[acyl-carrier protein] reductase: fabG.
Step 19: (3R)-3-Hydroxydodecanoyl-[acyl-carrier protein] <=> trans-Dodec-2-enoyl-[acp]. Reaction R04965.
Step 20: trans-Dodec-2-enoyl-[acp] <=> Dodecanoyl-[acyl-carrier protein]. Reaction R04724 or R04725.
Step 21: Dodecanoyl-[acyl-carrier protein] + Malonyl-[acyl-carrier protein] => 3-Oxotetradecanoyl-[acp]. Dodecanoyl-[acyl-carrier protein] + Malonyl-[acyl-carrier protein] <=> 3-Oxotetradecanoyl-[acp] + CO2 + Acyl-carrier protein (R04726, EC 2.3.1.179). Catalysed by 3-oxoacyl-[acyl-carrier-protein] synthase II: fabF.
Step 22: 3-Oxotetradecanoyl-[acp] <=> (3R)-3-Hydroxytetradecanoyl-[acyl-carrier protein]. (3R)-3-Hydroxytetradecanoyl-[acyl-carrier protein] + NADP+ <=> 3-Oxotetradecanoyl-[acp] + NADPH + H+ (R04566, EC 1.1.1.100). Catalysed by 3-oxoacyl-[acyl-carrier protein] reductase: fabG.
Step 23: (3R)-3-Hydroxytetradecanoyl-[acyl-carrier protein] <=> trans-Tetradec-2-enoyl-[acp]. Reaction R04568.
Step 24: trans-Tetradec-2-enoyl-[acp] <=> Tetradecanoyl-[acp]. Reaction R04966 or R04967.
Step 25: Tetradecanoyl-[acp] + Malonyl-[acyl-carrier protein] => 3-Oxohexadecanoyl-[acp]. Tetradecanoyl-[acp] + Malonyl-[acyl-carrier protein] <=> 3-Oxohexadecanoyl-[acp] + CO2 + Acyl-carrier protein (R04968, EC 2.3.1.179). Catalysed by 3-oxoacyl-[acyl-carrier-protein] synthase II: fabF.
Step 26: 3-Oxohexadecanoyl-[acp] <=> (3R)-3-Hydroxypalmitoyl-[acyl-carrier protein]. (3R)-3-Hydroxypalmitoyl-[acyl-carrier protein] + NADP+ <=> 3-Oxohexadecanoyl-[acp] + NADPH + H+ (R04543, EC 1.1.1.100). Catalysed by 3-oxoacyl-[acyl-carrier protein] reductase: fabG.
Step 27: (3R)-3-Hydroxypalmitoyl-[acyl-carrier protein] <=> trans-Hexadec-2-enoyl-[acp]. Reaction R04544.
Step 28: trans-Hexadec-2-enoyl-[acp] <=> Hexadecanoyl-[acp]. Reaction R04969 or R04970.

[Further reactions]
* Acetyl-CoA <=> Malonyl-CoA. ATP + Acetyl-CoA + HCO3- <=> ADP + Orthophosphate + Malonyl-CoA (R00742, EC 6.4.1.2). Catalysed by acetyl-CoA carboxylase, biotin carboxylase subunit: accC (V8V91_00020), accC (V8V91_27395); acetyl-CoA carboxylase carboxyl transferase subunit beta: accD (V8V91_18245); acetyl-CoA carboxylase biotin carboxyl carrier protein: accB (V8V91_27400).
* Malonyl-CoA => Malonyl-[acyl-carrier protein]. Malonyl-CoA + Acyl-carrier protein <=> CoA + Malonyl-[acyl-carrier protein] (R01626, EC 2.3.1.39). Catalysed by [acyl-carrier-protein] S-malonyltransferase: fabD (V8V91_10970).
* Acyl-[acyl-carrier protein] + Malonyl-[acyl-carrier protein] => 3-Oxoacyl-[acyl-carrier protein]. Acyl-[acyl-carrier protein] + Malonyl-[acyl-carrier protein] <=> 3-Oxoacyl-[acyl-carrier protein] + CO2 + Acyl-carrier protein (R02768, EC 2.3.1.179). Catalysed by 3-oxoacyl-[acyl-carrier-protein] synthase II: fabF.
* 3-Oxoacyl-[acyl-carrier protein] <=> (3R)-3-Hydroxyacyl-[acyl-carrier protein]. (3R)-3-Hydroxyacyl-[acyl-carrier protein] + NADP+ <=> 3-Oxoacyl-[acyl-carrier protein] + NADPH + H+ (R02767, EC 1.1.1.100). Catalysed by 3-oxoacyl-[acyl-carrier protein] reductase: fabG.
* Hexadecanoyl-[acp] + Malonyl-[acyl-carrier protein] => 3-Oxostearoyl-[acp]. Hexadecanoyl-[acp] + Malonyl-[acyl-carrier protein] <=> 3-Oxostearoyl-[acp] + Acyl-carrier protein + CO2 (R07762, EC 2.3.1.179). Catalysed by 3-oxoacyl-[acyl-carrier-protein] synthase II: fabF.
* 3-Oxostearoyl-[acp] <=> (3R)-3-Hydroxyoctadecanoyl-[acyl-carrier protein]. 3-Oxostearoyl-[acp] + NADPH + H+ <=> (3R)-3-Hydroxyoctadecanoyl-[acyl-carrier protein] + NADP+ (R07763, EC 1.1.1.100). Catalysed by 3-oxoacyl-[acyl-carrier protein] reductase: fabG.
* Octadecanoyl-[acyl-carrier protein] => Oleoyl-[acyl-carrier protein]. Octadecanoyl-[acyl-carrier protein] + 2 Reduced ferredoxin + Oxygen + 2 H+ <=> Oleoyl-[acyl-carrier protein] + 2 Oxidized ferredoxin + 2 H2O (R03370, EC 1.14.19.2). Catalysed by acyl-[acyl-carrier protein] desaturase: V8V91_12250.
* Hexadecanoyl-[acp] => Hexadecenoyl-[acyl-carrier protein]. Hexadecanoyl-[acp] + 2 Reduced ferredoxin + Oxygen + 2 H+ <=> Hexadecenoyl-[acyl-carrier protein] + 2 Oxidized ferredoxin + 2 H2O (R08161, EC 1.14.19.2). Catalysed by acyl-[acyl-carrier protein] desaturase: V8V91_12250.

The pathway described above: Fatty acid biosynthesis - Algoriphagus halophilus
KEGG pathway ahap00061
Class: Metabolism > Lipid metabolism

[Modules complete in this genome]
* Fatty acid biosynthesis, elongation (M00083)
